Target: TMEM30CP
Organism: Homo sapiens
Evidence: text mining, prediction, high-throughput screens or automatic expansion of pathway diagrams; not curated as such by hand
Identifier: A0ZSE6
Protein name: Putative protein CDC50CP

Text-mined or predicted regulation:
Transcription factors without a cited paper, each regulates transcription of TMEM30CP: FOS, PRDM14, STAT1 [PAZAR, DoRothEA confidence D]

Intercellular roles and location: cell surface, transmembrane